Pathway: Xylene degradation - Pseudomonas fortuita
KEGG pathway pfou00622
Organism: Pseudomonas fortuita (Prokaryotes > Bacteria > other Gammaproteobacteria > Pseudomonas)
Genes are placed on KEGG's reference pathway by orthology. The organism may not use every step.
Class: Metabolism > Xenobiotics biodegradation and metabolism

## Benzoate degradation, benzoate => catechol / methylbenzoate => methylcatechol (module M00551, complete in this genome)
1) Benzoate => (1R,6S)-1,6-Dihydroxycyclohexa-2,4-diene-1-carboxylate. Benzoate + NADH + H+ + Oxygen <=> (1R,6S)-1,6-Dihydroxycyclohexa-2,4-diene-1-carboxylate + NAD+ (R05621, EC 1.14.12.10). Catalysed by benzoate/toluate 1,2-dioxygenase subunit alpha: benA (OZ911_14940); benzoate/toluate 1,2-dioxygenase subunit beta: benB (OZ911_14935); benzoate/toluate 1,2-dioxygenase reductase component: benC (OZ911_14930).
2) (1R,6S)-1,6-Dihydroxycyclohexa-2,4-diene-1-carboxylate => Catechol. (1R,6S)-1,6-Dihydroxycyclohexa-2,4-diene-1-carboxylate + NAD+ <=> Catechol + NADH + CO2 + H+ (R00813, EC 1.3.1.25). Catalysed by dihydroxycyclohexadiene carboxylate dehydrogenase: OZ911_14925.
3) New starting compound: Toluate => cis-1,2-Dihydroxy-4-methylcyclohexa-3,5-diene-1-carboxylate. Toluate + Oxygen + NADH + H+ <=> cis-1,2-Dihydroxy-4-methylcyclohexa-3,5-diene-1-carboxylate + NAD+ (R05290, EC 1.14.12.-). Catalysed by benzoate/toluate 1,2-dioxygenase subunit alpha: benA; benzoate/toluate 1,2-dioxygenase subunit beta: benB; benzoate/toluate 1,2-dioxygenase reductase component: benC.
4) cis-1,2-Dihydroxy-4-methylcyclohexa-3,5-diene-1-carboxylate => 4-Methylcatechol. cis-1,2-Dihydroxy-4-methylcyclohexa-3,5-diene-1-carboxylate + NAD+ <=> 4-Methylcatechol + CO2 + NADH + H+ (R05292, EC 1.3.1.67). Catalysed by dihydroxycyclohexadiene carboxylate dehydrogenase: OZ911_14925.
5) New starting compound: o-Toluate => 1,2-Dihydroxy-6-methylcyclohexa-3,5-dienecarboxylate. o-Toluate + Oxygen + NADH + H+ <=> 1,2-Dihydroxy-6-methylcyclohexa-3,5-dienecarboxylate + NAD+ (R05428, EC 1.14.12.-). Catalysed by benzoate/toluate 1,2-dioxygenase subunit alpha: benA; benzoate/toluate 1,2-dioxygenase subunit beta: benB; benzoate/toluate 1,2-dioxygenase reductase component: benC.
6) 1,2-Dihydroxy-6-methylcyclohexa-3,5-dienecarboxylate => 2,3-Dihydroxytoluene. 1,2-Dihydroxy-6-methylcyclohexa-3,5-dienecarboxylate + NAD+ <=> 2,3-Dihydroxytoluene + NADH + CO2 + H+ (R05314, EC 1.3.1.68). Catalysed by dihydroxycyclohexadiene carboxylate dehydrogenase: OZ911_14925.
7) New starting compound: m-Methylbenzoate => 1,6-Dihydroxy-5-methylcyclohexa-2,4-dienecarboxylate. m-Methylbenzoate + NADH + Oxygen + H+ <=> 1,6-Dihydroxy-5-methylcyclohexa-2,4-dienecarboxylate + NAD+ (R05665, EC 1.14.12.-). Catalysed by benzoate/toluate 1,2-dioxygenase subunit alpha: benA; benzoate/toluate 1,2-dioxygenase subunit beta: benB; benzoate/toluate 1,2-dioxygenase reductase component: benC.
8) 1,6-Dihydroxy-5-methylcyclohexa-2,4-dienecarboxylate => 2,3-Dihydroxytoluene. 1,6-Dihydroxy-5-methylcyclohexa-2,4-dienecarboxylate + NAD+ <=> 2,3-Dihydroxytoluene + CO2 + NADH + H+ (R05309, EC 1.3.1.-). Catalysed by dihydroxycyclohexadiene carboxylate dehydrogenase: OZ911_14925.

## Further reactions
2-Hydroxy-2,4-pentadienoate => 4-Hydroxy-2-oxopentanoate. 2-Hydroxy-2,4-pentadienoate + H2O <=> 4-Hydroxy-2-oxopentanoate (R02601, EC 4.2.1.80). Catalysed by 2-oxopent-4-enoate/cis-2-oxohex-4-enoate hydratase: OZ911_14080.
4-Hydroxy-2-oxopentanoate => Pyruvate + Acetaldehyde. Acetaldehyde + Pyruvate <=> 4-Hydroxy-2-oxopentanoate (R00750, EC 4.1.3.39). Catalysed by 4-hydroxy 2-oxovalerate aldolase: OZ911_06570; 4-hydroxy-2-oxovalerate/4-hydroxy-2-oxohexanoate aldolase: dmpG (OZ911_14070).
Acetaldehyde <=> Acetyl-CoA. Acetaldehyde + CoA + NAD+ <=> Acetyl-CoA + NADH + H+ (R00228, EC 1.2.1.10). Catalysed by acetaldehyde/propanal dehydrogenase: OZ911_14075.
2-Hydroxy-cis-hex-2,4-dienoate => 4-Hydroxy-2-oxohexanoic acid. 2-Hydroxy-cis-hex-2,4-dienoate + H2O <=> 4-Hydroxy-2-oxohexanoic acid (R05864, EC 4.2.1.132). Catalysed by 2-oxopent-4-enoate/cis-2-oxohex-4-enoate hydratase: OZ911_14080.
4-Hydroxy-2-oxohexanoic acid => Pyruvate + Propanal. Propanal + Pyruvate <=> 4-Hydroxy-2-oxohexanoic acid (R05298, EC 4.1.3.43). Catalysed by 4-hydroxy-2-oxovalerate/4-hydroxy-2-oxohexanoate aldolase: dmpG.
Propanal <=> Propanoyl-CoA. Propanal + NAD+ + CoA <=> Propanoyl-CoA + NADH + H+ (R09097, EC 1.2.1.87). Catalysed by acetaldehyde/propanal dehydrogenase: OZ911_14075.
Toluate => cis-1,2-Dihydroxy-4-methylcyclohexa-3,5-diene-1-carboxylate. Toluate + Oxygen + NADPH + H+ <=> cis-1,2-Dihydroxy-4-methylcyclohexa-3,5-diene-1-carboxylate + NADP+ (R05291, EC 1.14.12.-). Catalysed by benzoate/toluate 1,2-dioxygenase subunit alpha: benA; benzoate/toluate 1,2-dioxygenase subunit beta: benB; benzoate/toluate 1,2-dioxygenase reductase component: benC.
cis-1,2-Dihydroxy-4-methylcyclohexa-3,5-diene-1-carboxylate => 4-Methylcatechol. cis-1,2-Dihydroxy-4-methylcyclohexa-3,5-diene-1-carboxylate + NADP+ <=> 4-Methylcatechol + CO2 + NADPH + H+ (R05293, EC 1.3.1.67). Catalysed by dihydroxycyclohexadiene carboxylate dehydrogenase: OZ911_14925.

## Modules complete in this genome
Benzoate degradation, benzoate => catechol / methylbenzoate => methylcatechol (M00551)
